Thiamine diphosphate biosynthesis in Acinetobacter celticus

Class: Cofactor biosynthesis. Proteins placed by automatic annotation (unreviewed entries).

Sub-pathway: 4-methyl-5-(2-phosphoethyl)-thiazole from 5-(2-hydroxyethyl)-4-methylthiazole
Step 1 of 1: hydroxyethylthiazole kinase (EC 2.7.1.50). Genes: thiM (BBP83_09890, A0A1C3CVM9)
  5-(2-hydroxyethyl)-4-methylthiazole + ATP = 4-methyl-5-(2-phosphooxyethyl)-thiazole + ADP + H(+) [RHEA:24212]

Sub-pathway: thiamine phosphate from 4-amino-2-methyl-5-diphosphomethylpyrimidine and 4-methyl-5-(2-phosphoethyl)-thiazole
Step 1 of 1: thiamine phosphate synthase (EC 2.5.1.3). Genes: thiE (BBP83_09675, A0A1C3CVZ6)
  2-(2-carboxy-4-methylthiazol-5-yl)ethyl phosphate + 4-amino-2-methyl-5-(diphosphooxymethyl)pyrimidine + 2 H(+) = thiamine phosphate + CO2 + diphosphate [RHEA:47848]
  4-methyl-5-(2-phosphooxyethyl)-thiazole + 4-amino-2-methyl-5-(diphosphooxymethyl)pyrimidine + H(+) = thiamine phosphate + diphosphate [RHEA:22328]
  2-[(2R,5Z)-2-carboxy-4-methylthiazol-5(2H)-ylidene]ethyl phosphate + 4-amino-2-methyl-5-(diphosphooxymethyl)pyrimidine + 2 H(+) = thiamine phosphate + CO2 + diphosphate [RHEA:47844]

Sub-pathway: thiamine diphosphate from thiamine phosphate
Step 1 of 1: thiamine-phosphate kinase (EC 2.7.4.16). Genes: thiL (BBP83_01935, A0A1C3D0N3)
  thiamine phosphate + ATP = thiamine diphosphate + ADP [RHEA:15913]

Not placed at a step:
Member: phosphomethylpyrimidine synthase (EC 4.1.99.17). Genes: thiC (BBP83_12075, A0A1C3CTW6)
  5-amino-1-(5-phospho-beta-D-ribosyl)imidazole + S-adenosyl-L-methionine = 4-amino-2-methyl-5-(phosphooxymethyl)pyrimidine + CO + 5'-deoxyadenosine + formate + L-methionine + 3 H(+) [RHEA:24840]
Member: thiazole synthase (EC 2.8.1.10). Genes: thiG (BBP83_06330, A0A1C3CWB4)
  [ThiS sulfur-carrier protein]-C-terminal-Gly-aminoethanethioate + 2-iminoacetate + 1-deoxy-D-xylulose 5-phosphate = [ThiS sulfur-carrier protein]-C-terminal Gly-Gly + 2-[(2R,5Z)-2-carboxy-4-methylthiazol-5(2H)-ylidene]ethyl phosphate + 2 H2O + H(+) [RHEA:26297]
Member: aminopyrimidine aminohydrolase (EC 3.5.99.2). Genes: BBP83_01820 (A0A1C3D0L5)
  4-amino-5-aminomethyl-2-methylpyrimidine + H2O = 4-amino-5-hydroxymethyl-2-methylpyrimidine + NH4(+) [RHEA:31799]
  thiamine + H2O = 5-(2-hydroxyethyl)-4-methylthiazole + 4-amino-5-hydroxymethyl-2-methylpyrimidine + H(+) [RHEA:17509]
Other members. Genes: BBP83_05095 (A0A1C3CY65), BBP83_13950 (A0A1C3CZL4)
